Organism: Rattus norvegicus (translated from human by orthology)
Evidence: text mining, prediction, high-throughput screens or automatic expansion of pathway diagrams; not curated as such by hand

Text-mined or predicted regulation:
E2f4 regulates transcription of [this gene product] [HTRIdb, PAZAR, DoRothEA confidence D; PMID 17531812]
Transcription factors without a cited paper, each regulates transcription of [this gene product]: A0A8I5ZMQ8, Ets1, Fos, Foxa1, Gata3, Hnf4a, Tal1, Tfap2c [PAZAR, DoRothEA confidence D]; A6HTZ6, Six5 [ENCODE-proximal]; A6IYS9 [HOCOMOCO, ReMap, DoRothEA confidence C]; A6K0R2, Brf2, Mef2c, Nfyb [ReMap, DoRothEA confidence D]

Target: Erp44
Identifier: A6KJF6